Protein biosynthesis > organelle machinery > translation initiation > methionyl-tRNA formyltransferase
Cucumis sativus, MapMan bin assignment (MapMan store resource 536)

Identifier: 17.6.3.1
Parent bin: Protein biosynthesis > organelle machinery > translation initiation

Genes assigned to this bin (1):
- csav3_3g017690
